# Nitrogen metabolism - Virgibacillus sp. 6R
KEGG pathway vig00910
Organism: Virgibacillus sp. 6R (Prokaryotes > Bacteria > Bacilli > Virgibacillus)
The steps and any description are KEGG's general ones. This genome's genes are matched to them by orthology.
Class: Metabolism > Energy metabolism

The biological process of the nitrogen cycle is a complex interplay among different microorganisms catalyzing different reactions, where nitrogen is found in various oxidation states ranging from +5 in nitrate to -3 in ammonia. The core nitrogen cycle involves four reduction pathways and two oxidation pathways. Nitrogen fixation is the process of reducing atmospheric molecular nitrogen to ammonia, a biologically useful reduced form incorporated into amino acids and other vital compounds. The ability of fixing atmospheric nitrogen by the nitrogenase enzyme complex is present in restricted prokaryotes (diazotrophs). The other reduction pathways are assimilatory nitrate reduction and dissimilatory nitrate reduction both for conversion to ammonia, and denitrification. Denitrification is a respiration in which nitrate or nitrite is reduced as a terminal electron acceptor under low oxygen or anoxic conditions, producing gaseous nitrogen compounds (N2, NO and N2O) to the atmosphere. The two oxidation pathways are nitrification and anaerobic ammonium oxidation (anammox). Nitrification is the oxidation of ammonia (NH3) with oxygen into nitrite followed by the oxidation of nitrite into nitrate. The first step is performed by ammonia-oxidizing microorganisms (e.g., Nitrosomonas and Nitrosococcus) and the second step by nitrite-oxidizing microorganisms (e.g., Nitrobacter). Anammox is a biochemical process of oxidizing ammonium (NH4+) into dinitrogen gas (N2) using nitrite as an electron acceptor. It occurs in the anammoxosome, a membrane bound compartment inside the cytoplasm, of anammox bacteria (e.g., Planctomycetes).

Dissimilatory nitrate reduction, nitrate => ammonia (module M00530, partly present)
1) Nitrate => Nitrite. Nitrite + Acceptor + H2O <=> Nitrate + Reduced acceptor (R00798, EC 1.7.99.-). Catalysed by nitrate reductase / nitrite oxidoreductase, alpha subunit: BKP57_12655; nitrate reductase / nitrite oxidoreductase, beta subunit: BKP57_12660; nitrate reductase gamma subunit: BKP57_12670. Alternatively: Nitrate + Hydroquinone <=> Nitrite + Quinone + H2O (R09497, EC 1.7.5.1). Catalysed by nitrate reductase / nitrite oxidoreductase, alpha subunit: BKP57_12655; nitrate reductase / nitrite oxidoreductase, beta subunit: BKP57_12660; nitrate reductase gamma subunit: BKP57_12670.
2) Nitrite => Ammonia. Reaction R00787 or R05712. No gene is listed for this step.

Further reactions
* Carbamoyl phosphate => Carbamate. ATP + Carbamate <=> ADP + Carbamoyl phosphate (R01395, EC 2.7.2.2). Catalysed by carbamate kinase: BKP57_15695.
* Ammonia => L-Glutamine. ATP + L-Glutamate + Ammonia <=> ADP + Orthophosphate + L-Glutamine (R00253, EC 6.3.1.2). Catalysed by glutamine synthetase: BKP57_20370.
* L-Glutamate <=> Ammonia. L-Glutamate + NAD+ + H2O <=> 2-Oxoglutarate + Ammonia + NADH + H+ (R00243, EC 1.4.1.2). Catalysed by glutamate dehydrogenase: BKP57_00305.
* L-Glutamate <=> Ammonia. L-Glutamate + NADP+ + H2O <=> 2-Oxoglutarate + Ammonia + NADPH + H+ (R00248, EC 1.4.1.4). Catalysed by glutamate dehydrogenase (NADP+): BKP57_04485.
* CO2 => HCO3-. HCO3- + H+ <=> CO2 + H2O (R10092, EC 4.2.1.1). Catalysed by carbonic anhydrase: BKP57_10840; carbonic anhydrase: BKP57_02920, BKP57_16030.
* 2-Nitropropane => Nitrite. Ethylnitronate + Oxygen + Reduced FMN <=> Acetaldehyde + Nitrite + FMN + H2O (R00025, EC 1.13.12.16). Catalysed by nitronate monooxygenase: BKP57_04500, BKP57_08835.

Other genes on the map
* BKP57_12650: nitrate/nitrite transporter [K02575]
